Organism: Oropetium thomaeum
Source: OthomaeumCyc enzyme list, placed on PMN pathways by enzyme name (computationally predicted pathway/genome database)

Steps:
1. 4-coumarate + coenzyme A + ATP => (E)-4-coumaroyl-CoA + AMP + diphosphate (EC 6.2.1.12)
   enzyme: 4-coumarate--CoA ligase, encoded by Oropetium_20150105_00109, Oropetium_20150105_22629, Oropetium_20150105_15707, Oropetium_20150105_02176, Oropetium_20150105_18369, Oropetium_20150105_09151, Oropetium_20150105_19357
2. (E)-4-coumaroyl-CoA + 2-oxoglutarate + dioxygen => 2,4-dihydroxycinnamoyl-CoA + succinate + CO2 (EC 1.14.11)
   no enzyme is linked to this step in the database
3. 2,4-dihydroxycinnamoyl-CoA => umbelliferone + coenzyme A (spontaneous)

Genes (7): Oropetium_20150105_00109, Oropetium_20150105_22629, Oropetium_20150105_15707, Oropetium_20150105_02176, Oropetium_20150105_18369, Oropetium_20150105_09151, Oropetium_20150105_19357

The pathway described above is: umbelliferone biosynthesis

Identifier: PWY-6982
Pathway class: Coumarins Biosynthesis
Linked pathways: 4-coumarate -> phenylpropanoid biosynthesis, initial reactions
Evidence in the reference record: computational

Summary (from the reference record of this pathway):
Umbelliferone is a coumarin found in all higher plants and an important intermediate in the synthesis of more complex derivatives, such as poly-hydroxylated/methoxylated/prenylated coumarins, furanocoumarins and pyranocoumarins. Early tracer experiments performed with Anthoxanthum nitens (vanilla grass) and Melilotus officinalis [PMID 13805037] and with Lavandula angustifolia (lavender) [PMID 13873722] showed that cinnamate is incorporated into coumarin and 7-hydroxycoumarins and that para-hydroxylation was a prerequisite for ortho-hydroxylation. These observations lead to proposing that umbelliferone is formed after the ortho-hydroxylation of 4-coumarate that leads to synthesis of 2,4-dihydroxycinnamate, and that the latter is subsequently transformed into umbelliferone by the spontaneous closure of the lactone ring, which occurs under acidic or neutral conditions (reviewed in ). 4-coumaroyl 2'-hydroxylase, a 2-oxoglutarate-dependent dioxygenase enzyme that catalyzes this hydroxylation, was identified much later from the common rue, Ruta graveolens [PMID 22168819]. The purified enzyme could not accept 4-coumarate, but catalyzed the hydroxylation of the activated form 4-coumaroyl-CoA, producing 2,4-dihydroxycinnamate which undergoes spontaneous lactonization to form umbelliferone. The same enzyme can also hydroxylate 6'-hydroxyferuloyl-CoA, forming 6'-hydroxyferuloyl-CoA that lactonizes spontaneously to form scopoletin [PMID 22168819] (see scopoletin biosynthesis). and
